# Polyamine metabolism > polyamine degradation

Organism: Oryza brachyantha
Source: MapMan bin assignment (PLAZA 5.0)

Polyamine metabolism > polyamine degradation > copper-containing amine oxidase (CuAO) (4):
- OB04G14460
- LOC102700920 (primary amine oxidase 2-like)
- OB07G25290
- OB06G21770

Polyamine metabolism > polyamine degradation > FAD-dependent polyamine oxidase activities (6):
- LOC102722471 (polyamine oxidase 1-like)
- LOC102711798 (polyamine oxidase 5)
- OB01G37470
- LOC102711526 (polyamine oxidase 4)
- OB03G16990
- LOC102710582 (polyamine oxidase 3)

Identifier: 8.5
Parent bin: Polyamine metabolism
Child terms with annotated genes: Polyamine metabolism > polyamine degradation > copper-containing amine oxidase (CuAO) (4); Polyamine metabolism > polyamine degradation > FAD-dependent polyamine oxidase activities (6)
